Urea cycle in Hirsutella minnesotensis 3608

Class: Nitrogen metabolism. Proteins placed by automatic annotation (unreviewed entries).

Sub-pathway: L-ornithine and urea from L-arginine
Step 1 of 1: arginase (EC 3.5.3.1). Genes: HIM_10791 (A0A0F7ZWZ1)
  L-arginine + H2O = urea + L-ornithine [RHEA:20569]
